A KEGG organism pathway
Organism: Microbacterium wangchenii (Prokaryotes > Bacteria > Actinomycetota > Microbacterium)
The steps and any description are KEGG's general ones. This genome's genes are matched to them by orthology.

Reaction sequence 1:
1) L-Aspartate => 4-Phospho-L-aspartate. ATP + L-Aspartate <=> ADP + 4-Phospho-L-aspartate (R00480, EC 2.7.2.4). Catalysed by aspartate kinase: E4K62_13545.
2) 4-Phospho-L-aspartate => L-Aspartate 4-semialdehyde. L-Aspartate 4-semialdehyde + Orthophosphate + NADP+ <=> 4-Phospho-L-aspartate + NADPH + H+ (R02291, EC 1.2.1.11). Catalysed by aspartate-semialdehyde dehydrogenase: E4K62_13540.
3) L-Aspartate 4-semialdehyde => (2S,4S)-4-Hydroxy-2,3,4,5-tetrahydrodipicolinate. L-Aspartate 4-semialdehyde + Pyruvate <=> (2S,4S)-4-Hydroxy-2,3,4,5-tetrahydrodipicolinate + H2O (R10147, EC 4.3.3.7). Catalysed by 4-hydroxy-tetrahydrodipicolinate synthase: dapA (E4K62_06135).
4) (2S,4S)-4-Hydroxy-2,3,4,5-tetrahydrodipicolinate => 2,3,4,5-Tetrahydrodipicolinate. 2,3,4,5-Tetrahydrodipicolinate + NAD+ + H2O <=> (2S,4S)-4-Hydroxy-2,3,4,5-tetrahydrodipicolinate + NADH + H+ (R04198, EC 1.17.1.8). Catalysed by 4-hydroxy-tetrahydrodipicolinate reductase: dapB (E4K62_06095). Alternatively: 2,3,4,5-Tetrahydrodipicolinate + NADP+ + H2O <=> (2S,4S)-4-Hydroxy-2,3,4,5-tetrahydrodipicolinate + NADPH + H+ (R04199, EC 1.17.1.8). Catalysed by 4-hydroxy-tetrahydrodipicolinate reductase: dapB.
5) 2,3,4,5-Tetrahydrodipicolinate => N-Succinyl-2-L-amino-6-oxoheptanedioate. Succinyl-CoA + 2,3,4,5-Tetrahydrodipicolinate + H2O <=> CoA + N-Succinyl-2-L-amino-6-oxoheptanedioate (R04365, EC 2.3.1.117). Catalysed by 2,3,4,5-tetrahydropyridine-2,6-dicarboxylate N-succinyltransferase: dapD (E4K62_11540).
6) N-Succinyl-2-L-amino-6-oxoheptanedioate <=> N-Succinyl-LL-2,6-diaminoheptanedioate. N-Succinyl-LL-2,6-diaminoheptanedioate + 2-Oxoglutarate <=> N-Succinyl-2-L-amino-6-oxoheptanedioate + L-Glutamate (R04475, EC 2.6.1.17). Catalysed by acetylornithine/N-succinyldiaminopimelate aminotransferase: E4K62_06345; N-succinyldiaminopimelate aminotransferase: E4K62_11355.
7) N-Succinyl-LL-2,6-diaminoheptanedioate => LL-2,6-Diaminoheptanedioate. N-Succinyl-LL-2,6-diaminoheptanedioate + H2O <=> Succinate + LL-2,6-Diaminoheptanedioate (R02734, EC 3.5.1.18). Catalysed by succinyl-diaminopimelate desuccinylase: E4K62_11535.
8) LL-2,6-Diaminoheptanedioate <=> meso-2,6-Diaminoheptanedioate (R02735, EC 5.1.1.7). Catalysed by diaminopimelate epimerase: E4K62_06210.
9) meso-2,6-Diaminoheptanedioate => L-Lysine. meso-2,6-Diaminoheptanedioate <=> L-Lysine + CO2 (R00451, EC 4.1.1.20). Catalysed by diaminopimelate decarboxylase: lysA (E4K62_05630).

Further reactions:
  meso-2,6-Diaminoheptanedioate => UDP-N-acetylmuramoyl-L-alanyl-gamma-D-glutamyl-meso-2,6-diaminopimelate. ATP + UDP-N-acetylmuramoyl-L-alanyl-D-glutamate + meso-2,6-Diaminoheptanedioate <=> ADP + Orthophosphate + UDP-N-acetylmuramoyl-L-alanyl-gamma-D-glutamyl-meso-2,6-diaminopimelate (R02788, EC 6.3.2.13). Catalysed by UDP-N-acetylmuramoyl-L-alanyl-D-glutamate--2,6-diaminopimelate ligase: E4K62_05835.
  UDP-N-acetylmuramoyl-L-alanyl-gamma-D-glutamyl-meso-2,6-diaminopimelate => UDP-N-acetylmuramoyl-L-alanyl-D-glutamyl-6-carboxy-L-lysyl-D-alanyl-D-alanine. ATP + UDP-N-acetylmuramoyl-L-alanyl-gamma-D-glutamyl-meso-2,6-diaminopimelate + D-Alanyl-D-alanine <=> ADP + Orthophosphate + UDP-N-acetylmuramoyl-L-alanyl-D-glutamyl-6-carboxy-L-lysyl-D-alanyl-D-alanine (R04617, EC 6.3.2.10). Catalysed by UDP-N-acetylmuramoyl-tripeptide--D-alanyl-D-alanine ligase: E4K62_07000.
  L-Homoserine <=> L-Aspartate 4-semialdehyde. L-Homoserine + NAD+ <=> L-Aspartate 4-semialdehyde + NADH + H+ (R01773, EC 1.1.1.3). Catalysed by homoserine dehydrogenase: E4K62_05635.
  L-Homoserine <=> L-Aspartate 4-semialdehyde. L-Homoserine + NADP+ <=> L-Aspartate 4-semialdehyde + NADPH + H+ (R01775, EC 1.1.1.3). Catalysed by homoserine dehydrogenase: E4K62_05635.

This pathway is Lysine biosynthesis - Microbacterium wangchenii.
KEGG pathway mwa00300
Class: Metabolism > Amino acid metabolism

Modules complete in this genome:
  Lysine biosynthesis, succinyl-DAP pathway, aspartate => lysine (M00016)
